Flower development

Organism: Corchorus olitorius
Source: Plant Reactome R-COL-9609102; GO: flower development (GO:0009908)

Inferred computationally, by protein orthology, from the curated rice pathway; names of forms and residue numbers follow that pathway's proteins.

Part of: Reproductive structure development

Steps (the source gives no order):

Reaction 1: Translocation of Hd3a:14-3-3 protein heterotetramer
Equation: Hd3a:GF14C heterotetramer → Hd3a:GF14C heterotetramer
Compartment: cytosol
Where:
  Hd3a:GF14C heterotetramer = complex of 2 Ghost homologue of GF14C, 2 A0A1R3H1J4

Reaction 2: Formation of MADS14:MADS15 heterodimer
Equation: 2 Homologues of MADS15 → MADS14:MADS15 heterodimer
Compartment: nucleoplasm
Where:
  Homologues of MADS15 = any of A0A1R3KPP7, A0A1R3HNS1, A0A1R3KTJ5
  MADS14:MADS15 heterodimer = complex of 2 Homologues of MADS15

Reaction 3: Formation of MADS1:MADS58 heterodimer
Equation: A0A1R3IJM7 + Homologues of MADS15 → MADS1:MADS3 heterodimer
Compartment: nucleoplasm
Where:
  MADS1:MADS3 heterodimer = complex of Homologues of MADS15, A0A1R3IJM7

Reaction 4: Formation of MADS1:MADS13 heterodimer
Equation: A0A1R3IJM7 + Homologues of MADS15 → MADS1:MADS3 heterodimer
Compartment: nucleoplasm

Reaction 5: Formation of MADS1:MADS3 heterodimer
Equation: A0A1R3IJM7 + Homologues of MADS15 → MADS1:MADS3 heterodimer
Compartment: nucleoplasm

Participating genes (5): A0A1R3H1J4, A0A1R3HNS1, A0A1R3IJM7, A0A1R3KPP7, A0A1R3KTJ5